Carbohydrate-active enzymes of one genome, by CAZy family (locus or protein name [GenBank protein]).
Glycoside Hydrolases (GH) in 26 proteins; GlycosylTransferases (GT) in 50 proteins; Polysaccharide Lyases (PL) in 1 proteins; Carbohydrate Esterases (CE) in 3 proteins; Carbohydrate-Binding Modules (CBM) in 5 proteins

GH3
  CEW87_16960 [AWI80906.1]
GH5
  CEW87_07940 [AWI79302.1]
GH13
  CEW87_07935 [AWI79301.1]
  CEW87_07955 (GtfA) [AWI79305.1]
GH17
  CEW87_17830 [AWI81059.1]
GH17+GT2
  CEW87_17840 [AWI81060.1]
GH19
  CEW87_19645 [AWI82145.1]
GH23
  CEW87_15245 [AWI80601.1]
  CEW87_06685 [AWI79076.1]
  CEW87_01050 [AWI81851.1]
  CEW87_11920 [AWI80013.1]
  CEW87_10675 [AWI79792.1]
  CEW87_00615 [AWI77975.1]
GH23+CBM50
  CEW87_14385 [AWI80442.1]
GH33
  CEW87_02730 [AWI78361.1]
GH73
  CEW87_13815 (FlgJ) [AWI80340.1]
GH102
  CEW87_04460 [AWI78681.1]
GH103
  CEW87_00765 [AWI78000.1]
  CEW87_13585 (MltB) [AWI80302.1]
GH158
  CEW87_06005 [AWI81918.1]
GH171
  CEW87_09170 [AWI79526.1]
GHnc
  CEW87_01535 [AWI78142.1]
  CEW87_06630 [AWI79065.1]
  CEW87_16670 [AWI80857.1]
GT2
  CEW87_10545 [AWI79770.1]
  CEW87_11750 [AWI79980.1]
  CEW87_02720 [AWI81873.1]
  CEW87_11745 [AWI79979.1]
  CEW87_11735 [AWI79977.1]
  CEW87_18850 [AWI81240.1]
  CEW87_07465 [AWI79215.1]
  CEW87_10540 [AWI79769.1]
  CEW87_18945 [AWI81259.1]
  CEW87_09470 [AWI79582.1]
  CEW87_21310 [AWI81671.1]
GT4
  CEW87_10450 [AWI79753.1]
  CEW87_09225 [AWI79536.1]
  CEW87_09505 [AWI79587.1]
  CEW87_10460 [AWI79755.1]
  CEW87_09285 [AWI79547.1]
  CEW87_02565 [AWI78332.1]
  CEW87_10495 [AWI79762.1]
  CEW87_09965 [AWI79669.1]
  CEW87_09280 [AWI79546.1]
  CEW87_09230 [AWI79537.1]
  CEW87_11755 [AWI79981.1]
  CEW87_20310 [AWI81496.1]
  CEW87_10505 [AWI79763.1]
  CEW87_10440 [AWI79751.1]
  CEW87_10985 [AWI79846.1]
  CEW87_10470 [AWI79757.1]
  CEW87_09450 [AWI79578.1]
GT9
  CEW87_09235 [AWI79538.1]
  CEW87_09515 (WaaF) [AWI79589.1]
  CEW87_09275 [AWI81974.1]
  CEW87_09510 (WaaC) [AWI79588.1]
GT19
  CEW87_17430 [AWI80988.1]
GT20
  CEW87_09190 (GgpS) [AWI79529.1]
GT26
  CEW87_21305 [AWI81670.1]
GT28
  CEW87_10105 (MurG) [AWI79693.1]
GT29
  CEW87_09245 [AWI79540.1]
GT41
  CEW87_20965 [AWI81610.1]
GT51
  CEW87_04585 (MtgA) [AWI78699.1]
  CEW87_03625 [AWI78526.1]
GT84+GH189+GH94
  CEW87_02590 [AWI78337.1]
GT104
  CEW87_05820 [AWI78919.1]
GT119
  CEW87_06625 [AWI79064.1]
  CEW87_10100 (FtsW) [AWI81989.1]
GT121
  CEW87_09475 [AWI79583.1]
  CEW87_09250 [AWI79541.1]
  CEW87_10480 [AWI79759.1]
GTnc
  CEW87_10515 [AWI79765.1]
  CEW87_20960 [AWI81609.1]
PL14
  CEW87_10485 [AWI79760.1]
CE4
  CEW87_14860 [AWI80530.1]
  CEW87_07505 [AWI79223.1]
CE11
  CEW87_10135 [AWI79698.1]
CBM50
  CEW87_13575 [AWI80300.1]
  CEW87_09695 [AWI79621.1]
  CEW87_05925 [AWI78940.1]
  CEW87_12370 [AWI80094.1]

This is Parazoarcus communis TSNA42.